One subsystem of EMBL GEMs Mycoplasma cloacale ATCC 35276, a genome-scale metabolic model of Mycoplasma cloacale ATCC 35276: 5 reactions and 1 gene.
The model file names no subsystems; reactions are grouped by the subsystem or pathway that their identifiers have in BiGG, VMH, KEGG or MetaCyc, so a group may be only a fragment of its pathway.

1. L-allo-threonine dehydrogenase, EC 1.1.1.381
   L-Allo-threonine + Nicotinamide adenine dinucleotide phosphate <-> L-2-Amino-3-oxobutanoate + H+ + Nicotinamide adenine dinucleotide phosphate - reduced  (cytosol)

2. Phospho-L-threonine phosphatase (periplasmic), EC 3.1.3
   H2O + L-Threonine O-3-phosphate -> Phosphate + L-Threonine  (periplasm)

3. Succinyl-diaminopimelate desuccinylase, EC 3.5.1.18
   H2O + N-Succinyl-LL-2,6-diaminoheptanedioate -> LL-2,6-Diaminoheptanedioate + Succinate  (cytosol)
   Genes: WP_084271865.1

4. Succinyldiaminopimelate transaminase, EC 2.6.1.17
   2-Oxoglutarate + N-Succinyl-LL-2,6-diaminoheptanedioate <-> L-Glutamate + N-Succinyl-2-L-amino-6-oxoheptanedioate  (cytosol)

5. Tetrahydrodipicolinate succinylase, EC 2.3.1.117
   H2O + Succinyl-CoA + 2,3,4,5-Tetrahydrodipicolinate -> Coenzyme A + N-Succinyl-2-L-amino-6-oxoheptanedioate  (cytosol)

Subsystem: Threonine and Lysine Metabolism